One subsystem of Gut microbiome atlas model msp_0817, a genome-scale metabolic model of unclassified Faecalibacterium (metagenomic species pangenome msp_0817): 4 reactions.
The model file names no subsystems; reactions are grouped by the subsystem or pathway that their identifiers have in BiGG, VMH, KEGG or MetaCyc, so a group may be only a fragment of its pathway.

1. chorismate:L-glutamine aminotransferase, EC 2.6.1.85
   L-Glutamine + Chorismate -> L-Glutamate + ADC  (cytosol)

2. Tetrahydrofolate:L-glutamate gamma-ligase (ADP-forming), EC 6.3.2.17
   ATP + L-Glutamate + Tetrahydrofolate -> ADP + Phosphate + H+ + THF-L-glutamate  (cytosol)

3. 7,8-dihydropteroate:L-glutamate ligase (ADP-forming), EC 6.3.2.12, 6.3.2.17
   ATP + L-Glutamate + Dihydropteroate -> ADP + Phosphate + H+ + Dihydrofolate  (cytosol)

4. 2-Amino-4-hydroxy-6-(erythro-1,2,3-trihydroxypropyl), EC 3.1.3.1
   3 H2O + 7,8-Dihydroneopterin 3'-triphosphate -> 3 Phosphate + 3 H+ + Dihydroneopterin  (cytosol)

Subsystem: Folate biosynthesis